Biosynthesis of vancomycin group antibiotics - Nocardia arthritidis
KEGG pathway nah01055
Organism: Nocardia arthritidis (Prokaryotes > Bacteria > Actinomycetota > Nocardia)
Derived from the reference map by orthology, which does not show that the pathway is active here.
Only part of this genome's gene assignments is listed here.
Class: Metabolism > Metabolism of terpenoids and polyketides

Reactions:
* dTDP-glucose => dTDP-4-oxo-6-deoxy-D-glucose. dTDP-glucose <=> dTDP-4-oxo-6-deoxy-D-glucose + H2O (R06513, EC 4.2.1.46). Catalysed by dTDP-glucose 4,6-dehydratase: rfbB (F5544_00995).
* (S)-4-Hydroxymandelate => 4-Hydroxyphenylglyoxylate. (S)-4-Hydroxymandelate + Oxygen <=> 4-Hydroxyphenylglyoxylate + Hydrogen peroxide (R06633, EC 1.1.3.46). Catalysed by 4-hydroxymandelate oxidase: F5544_09030, F5544_26845.
